phospholipases

Organism: Solanum pennellii
Source: SpennelliiCyc enzyme list, placed on PMN pathways by enzyme name (computationally predicted pathway/genome database)

Identifier: LIPASYN-PWY
Synonyms: phospholipase pathway
Pathway class: Fatty Acid and Lipid Degradation; Metabolic Clusters
Evidence in the reference record: computational

Summary (from the reference record of this pathway):
Phospholipases hydrolyze phospholipids, and are ubiquitous in all organisms. In plants, at least four types of phospholipases have been reported including phospholipase A1 (PLA1), phospholipase A2 (PLA2), phospholipase C (PLC), and phospholipase D (PLD). PLAs are directly implicated in the removal of unusual fatty acids from phospholipids for their integration into triacylglycerol. PLAs are also involved in plant signal transduction, such as responding to auxin stimulation of growth, pathogen and elicitor (reviewed in[PMID 15130548]). PLCs hydrolyze phosphotidylinositol 4,5-bisphosphate (PIP2) to inositol 1,4,5-triphosphate and diacylglycerol, and are thus important in secondary messenger pathways[PMID 11377433]. Broad physiological activities have been postulated for PLDs, including plant responses to abscisic acid, ethylene, wounding, pathogen elicitation, seed germination, water loss, and nodulation[PMID 11706190]. PLA1 and PLA2 specifically hydrolyze the sn-1 and sn-2 acyl ester bond of phospholipids, respectively. In addition to PLA, phospholipase B (PLB) sequentially removes both sn-1 and sn-2 acyl groups of phospholipids.

Reaction steps:
1. a 1-phosphatidyl-1D-myo-inositol 4,5-bisphosphate + H2O => a 1,2-diacyl-sn-glycerol + D-myo-inositol (1,4,5)-trisphosphate + H+ (EC 3.1.4.11; 3.1.4.11-RXN)
   enzyme: 1-phosphatidylinositol-4,5-bisphosphate phosphodiesterase, encoded by Sopen06g033400, Sopen03g026150, Sopen10g028310, Sopen05g031280, Sopen06g002090, Sopen06g017590, Sopen06g017600
2. a phosphatidylcholine + H2O => phosphocholine + a 1,2-diacyl-sn-glycerol + H+ (EC 3.1.4.3; PHOSPHOLIPASE-C-RXN)
   enzyme: phosphatidylcholine phosphohydrolase, encoded by Sopen09g015250, Sopen03g029950, Sopen01g004300
3. a phosphatidylcholine + H2O => a 1-lysophosphatidylcholine + a fatty acid + H+ (EC 3.1.1.32; PHOSPHOLIPASE-A1-RXN)
   enzyme: phospholipase A1, encoded by Sopen12g017120, Sopen01g046060, Sopen01g046070, Sopen01g046080, Sopen07g022170, Sopen07g027060, Sopen02g018020, Sopen02g021930, Sopen02g021940, Sopen02g021950, Sopen02g021960, Sopen02g022030, Sopen02g022040, Sopen02g022050, Sopen02g022060, Sopen02g022070, Sopen02g022320, Sopen02g022340, Sopen08g003190, Sopen02g003090, Sopen02g025040, Sopen08g008500, Sopen08g026590, Sopen08g030700, Sopen08g031360, Sopen09g027680, Sopen09g036390, Sopen01g003500, Sopen01g003840, Sopen11g004340, Sopen01g029260, Sopen01g029270, Sopen05g001010, Sopen01g036010, Sopen11g025270, Sopen05g032380, Sopen05g032390, Sopen05g032400, Sopen06g019620, Sopen12g006270, Sopen06g021020
4. a phosphatidylcholine + H2O => a 2-lysophosphatidylcholine + a fatty acid + H+ (EC 3.1.1.4; PHOSPHOLIPASE-A2-RXN)
   enzyme: phosphatidylcholine sn-2 acylhydrolase, encoded by Sopen07g005610, Sopen07g015630, Sopen01g046060, Sopen01g046070, Sopen01g046080, Sopen07g022170, Sopen02g035170, Sopen02g035270, Sopen02g035280, Sopen02g035300, Sopen08g031360, Sopen09g026960, Sopen01g004290, Sopen04g032840, Sopen04g032850, Sopen05g029120, Sopen05g034440
5. a phosphatidylcholine + H2O => a phosphatidate + choline + H+ (EC 3.1.4.4; PHOSCHOL-RXN)
   enzyme: phosphatidylcholine cholineesterase, encoded by Sopen01g043540, Sopen01g046300, Sopen02g012880, Sopen02g028120, Sopen08g020750, Sopen08g020760, Sopen08g022340, Sopen08g028490, Sopen03g035540, Sopen03g040290, Sopen10g006580, Sopen10g009360, Sopen01g027120, Sopen04g035650, Sopen01g037690, Sopen12g006530, Sopen06g025380

Genes (80): Sopen06g033400, Sopen03g026150, Sopen10g028310, Sopen05g031280, Sopen06g002090, Sopen06g017590, Sopen06g017600, Sopen09g015250, Sopen03g029950, Sopen01g004300, Sopen12g017120, Sopen01g046060, Sopen01g046070, Sopen01g046080, Sopen07g022170, Sopen07g027060, Sopen02g018020, Sopen02g021930, Sopen02g021940, Sopen02g021950, Sopen02g021960, Sopen02g022030, Sopen02g022040, Sopen02g022050, Sopen02g022060, Sopen02g022070, Sopen02g022320, Sopen02g022340, Sopen08g003190, Sopen02g003090, Sopen02g025040, Sopen08g008500, Sopen08g026590, Sopen08g030700, Sopen08g031360, Sopen09g027680, Sopen09g036390, Sopen01g003500, Sopen01g003840, Sopen11g004340, Sopen01g029260, Sopen01g029270, Sopen05g001010, Sopen01g036010, Sopen11g025270, Sopen05g032380, Sopen05g032390, Sopen05g032400, Sopen06g019620, Sopen12g006270, Sopen06g021020, Sopen07g005610, Sopen07g015630, Sopen02g035170, Sopen02g035270, Sopen02g035280, Sopen02g035300, Sopen09g026960, Sopen01g004290, Sopen04g032840, Sopen04g032850, Sopen05g029120, Sopen05g034440, Sopen01g043540, Sopen01g046300, Sopen02g012880, Sopen02g028120, Sopen08g020750, Sopen08g020760, Sopen08g022340, Sopen08g028490, Sopen03g035540, Sopen03g040290, Sopen10g006580, Sopen10g009360, Sopen01g027120, Sopen04g035650, Sopen01g037690, Sopen12g006530, Sopen06g025380
